One subsystem of Path2Models BMID000000141600, a genome-scale metabolic model of Pyrobaculum aerophilum (strain ATCC 51768 / IM2 / DSM 7523 / JCM 9630 / NBRC 100827): 39 reactions and 42 genes.
The model assigns no subsystems; reactions are grouped by the KEGG pathway of their KEGG reaction, so a group may be only a fragment of its pathway. Arrows are two-way because the pipeline did not curate directions.

- D-fructofuranose 1,6-bisphosphate(4-) <-> D-glyceraldehyde 3-phosphate + glycerone phosphate in the intracellular. D-fructose-1,6-bisphosphate D-glyceraldehyde-3-phosphate-lyase (glycerone-phosphate-forming) (EC 4.1.2.13), encoded by fbp [PAE0944].
- glycerone phosphate <-> D-glyceraldehyde 3-phosphate in the intracellular. D-glyceraldehyde-3-phosphate aldose-ketose-isomerase (EC 5.3.1.1), encoded by tpiA [PAE1501].
- H(+) + NADH(2-) + 3-phosphonato-D-glyceroyl phosphate(4-) <-> D-glyceraldehyde 3-phosphate + NAD(+) + phosphate in the intracellular. D-glyceraldehyde-3-phosphate:NAD+ oxidoreductase (phosphorylating) (EC 1.2.1.12, 1.2.1.13, 1.2.1.59), encoded by PAE_RS05695 [PAE1740].
- H(+) + 3-phosphonato-D-glyceroyl phosphate(4-) + NADPH <-> NADP(+) + D-glyceraldehyde 3-phosphate + phosphate in the intracellular. D-glyceraldehyde-3-phosphate:NADP+ oxidoreductase (phosphorylating) (EC 1.2.1.13, 1.2.1.59), encoded by PAE_RS05695 [PAE1740].
- 2 H(+) + 3-phospho-D-glycerate + 2 reduced ferredoxin <-> 2 oxidized ferredoxin + H2O + D-glyceraldehyde 3-phosphate in the intracellular. D-glyceraldehyde-3-phosphate:ferredoxin oxidoreductase (EC 1.2.7.5, 1.2.7.6), encoded by PAE_RS03380 [PAE1029] or PAE_RS01850 [PAE0622] or PAE_RS06725 [PAE2052] or PAE_RS11710 [PAE3427].
- H2O + NADP(+) + D-glyceraldehyde 3-phosphate <-> 2 H(+) + 3-phospho-D-glycerate + NADPH in the intracellular. D-glyceraldehyde 3-phosphate:NADP+ oxidoreductase (EC 1.2.1.9), encoded by PAE_RS01850 [PAE0622] or PAE_RS03380 [PAE1029] or PAE_RS06725 [PAE2052] or PAE_RS11710 [PAE3427].
- 3-phospho-D-glycerate <-> 2-phospho-D-glycerate in the intracellular. 2-Phospho-D-glycerate 2,3-phosphomutase (EC 5.4.2.1, 5.4.2.4), encoded by PAE_RS07730 [PAE2326].
- H2O + phosphoenolpyruvate <-> 2-phospho-D-glycerate in the intracellular. 2-phospho-D-glycerate hydro-lyase (phosphoenolpyruvate-forming) (EC 4.2.1.11), encoded by eno [PAE0812].
- 3-phosphonato-D-glyceroyl phosphate(4-) + ADP <-> 3-phospho-D-glycerate + ATP in the intracellular. ATP:3-phospho-D-glycerate 1-phosphotransferase (EC 2.7.2.3), encoded by PAE_RS05700 [PAE1742].
- H(+) + CO(2) + reduced ferredoxin + acetyl-CoA(4-) <-> CoA + oxidized ferredoxin + pyruvate in the intracellular. pyruvate:ferredoxin 2-oxidoreductase (CoA-acetylating) (EC 1.2.7.-, 1.2.7.1), encoded by PAE_RS03415 [PAE1040] or PAE_RS03420 [PAE1041] or PAE_RS03425 [PAE1042] or porB [PAE1043] or porB [PAE3274] or PAE_RS11190 [PAE3275] or PAE_RS11195 [PAE3276] or PAE_RS11200 [PAE3279] or PAE_RS08835 [PAE2644] or PAE_RS08840 [PAE2646] or PAE_RS08845 [PAE2648] or lpdA [PAE2649].
- H(+) + H(+) + pyruvate + Thiamine diphosphate <-> CO(2) + 2-Hydroxyethyl-ThPP in the intracellular. pyruvate:thiamin diphosphate acetaldehydetransferase (decarboxylating) (EC 1.2.4.1, 2.2.1.6, 4.1.1.1), encoded by PAE_RS08835 [PAE2644] or PAE_RS08840 [PAE2646] or PAE_RS11265 [PAE3299] or ilvB [PAE3300] or PAE_RS08845 [PAE2648] or lpdA [PAE2649] or PAE_RS03415 [PAE1040] or PAE_RS03420 [PAE1041] or PAE_RS03425 [PAE1042] or porB [PAE1043] or porB [PAE3274] or PAE_RS11190 [PAE3275] or PAE_RS11195 [PAE3276] or PAE_RS11200 [PAE3279].
- H(+) + [Dihydrolipoyllysine-residue acetyltransferase] S-acetyldihydrolipoyllysine + Thiamine diphosphate <-> 2-Hydroxyethyl-ThPP + Enzyme N6-(lipoyl)lysine in the intracellular. R03270 (EC 1.2.4.1), encoded by PAE_RS08835 [PAE2644] or PAE_RS08840 [PAE2646] or PAE_RS08845 [PAE2648] or lpdA [PAE2649] or PAE_RS03415 [PAE1040] or PAE_RS03420 [PAE1041] or PAE_RS03425 [PAE1042] or porB [PAE1043] or porB [PAE3274] or PAE_RS11190 [PAE3275] or PAE_RS11195 [PAE3276] or PAE_RS11200 [PAE3279].
- H(+) + NADH(2-) + Enzyme N6-(lipoyl)lysine <-> dihydrolipoylprotein + NAD(+) in the intracellular. enzyme N6-(dihydrolipoyl)lysine:NAD+ oxidoreductase (EC 1.8.1.4), encoded by lpdA [PAE2649] or PAE_RS03055 [PAE0938] or PAE_RS03060 [PAE0939] or PAE_RS05085 [PAE1558] or PAE_RS05090 [PAE1559] or PAE_RS09160 [PAE2736] or PAE_RS09165 [PAE2737] or PAE_RS08835 [PAE2644] or PAE_RS08840 [PAE2646] or PAE_RS08845 [PAE2648] or PAE_RS03415 [PAE1040] or PAE_RS03420 [PAE1041] or PAE_RS03425 [PAE1042] or porB [PAE1043] or porB [PAE3274] or PAE_RS11190 [PAE3275] or PAE_RS11195 [PAE3276] or PAE_RS11200 [PAE3279].
- dihydrolipoylprotein + acetyl-CoA(4-) <-> CoA + [Dihydrolipoyllysine-residue acetyltransferase] S-acetyldihydrolipoyllysine in the intracellular. acetyl-CoA:enzyme N6-(dihydrolipoyl)lysine S-acetyltransferase (EC 2.3.1.12), encoded by PAE_RS08845 [PAE2648] or PAE_RS08835 [PAE2644] or PAE_RS08840 [PAE2646] or lpdA [PAE2649] or PAE_RS03415 [PAE1040] or PAE_RS03420 [PAE1041] or PAE_RS03425 [PAE1042] or porB [PAE1043] or porB [PAE3274] or PAE_RS11190 [PAE3275] or PAE_RS11195 [PAE3276] or PAE_RS11200 [PAE3279].
- H2O + acetaldehyde + NAD(+) <-> 2 H(+) + NADH(2-) + acetate in the intracellular. Acetaldehyde:NAD+ oxidoreductase (EC 1.17.1.4, 1.2.1.18, 1.2.1.19, 1.2.1.21, 1.2.1.22, 1.2.1.24, 1.2.1.28, 1.2.1.3, 1.2.1.31, 1.2.1.32, 1.2.1.36, 1.2.1.39, 1.2.1.41, 1.2.1.46, 1.2.1.47, 1.2.1.48, 1.2.1.5, 1.2.1.69, 1.2.1.8, 1.5.1.12), encoded by PAE_RS08305 [PAE2480].
- diphosphate(3-) + AMP + acetyl-CoA(4-) <-> CoA + acetate + ATP in the intracellular. Acetate:CoA ligase (AMP-forming) (EC 6.2.1.1), encoded by PAE_RS08310 [PAE2481] or PAE_RS09600 [PAE2865] or acs [PAE2867].
- H2O + NADP(+) + acetaldehyde <-> 2 H(+) + acetate + NADPH in the intracellular. Acetaldehyde:NADP+ oxidoreductase (EC 1.2.1.3, 1.2.1.4, 1.2.1.5), encoded by PAE_RS08305 [PAE2480].
- CoA + acetate + ATP <-> acetyl-CoA(4-) + ADP + phosphate in the intracellular. Acetate:CoA ligase (ADP-forming) (EC 6.2.1.13), encoded by PAE_RS08310 [PAE2481] or PAE_RS09600 [PAE2865] or acs [PAE2867].
- H(+) + NADH(2-) + acetaldehyde <-> ethanol + NAD(+) in the intracellular. ethanol:NAD+ oxidoreductase (EC 1.1.1.1, 1.1.1.6, 1.1.1.71, 1.1.1.78), encoded by PAE_RS06720 [PAE2051] or PAE_RS07755 [PAE2332] or PAE_RS09845 [PAE2931].
- H(+) + NADPH + acetaldehyde <-> ethanol + NADP(+) in the intracellular. Ethanol:NADP+ oxidoreductase (EC 1.1.1.1, 1.1.1.184, 1.1.1.191, 1.1.1.2, 1.1.1.21, 1.1.1.215, 1.1.1.263, 1.1.1.265, 1.1.1.283, 1.1.1.71, 1.1.1.72, 1.1.1.79, 1.1.1.91), encoded by PAE_RS06720 [PAE2051] or PAE_RS07755 [PAE2332] or PAE_RS09845 [PAE2931].
- 2 H(+) + 2 ferrocytochrome c + acetaldehyde <-> 2 ferricytochrome c + ethanol in the intracellular. ethanol:cytochrome c oxidoreductase (EC 1.1.2.8), encoded by PAE_RS06720 [PAE2051] or PAE_RS07755 [PAE2332] or PAE_RS09845 [PAE2931].
- 2 H(+) + 2 a reduced cytochrome cL + acetaldehyde <-> ethanol + 2 Cytochrome cL in the intracellular. ethanol:cytochrome c oxidoreductase (EC 1.1.2.7), encoded by PAE_RS06720 [PAE2051] or PAE_RS07755 [PAE2332] or PAE_RS09845 [PAE2931].
- CO(2) + ADP + phosphoenolpyruvate <-> ATP + oxaloacetate in the intracellular. ATP:oxaloacetate carboxy-lyase (transphosphorylating;phosphoenolpyruvate-forming) (EC 4.1.1.49), encoded by ppcA [PAE3416].
- H(+) + oxaloacetate + GTP <-> CO(2) + GDP(2-) + phosphoenolpyruvate in the intracellular. GTP:oxaloacetate carboxy-lyase (adding GTP;phosphoenolpyruvate-forming) (EC 4.1.1.32), encoded by ppcA [PAE3416].
- H(+) + CO(2) + phosphoenolpyruvate + IDP <-> ITP(3-) + oxaloacetate in the intracellular. ITP:oxaloacetate carboxy-lyase (adding ITP; phosphoenolpyruvate-forming) (EC 4.1.1.32, 4.1.1.49), encoded by ppcA [PAE3416].
- pyruvate + ATP <-> H(+) + ADP + phosphoenolpyruvate in the intracellular. ATP:pyruvate 2-O-phosphotransferase (EC 2.7.1.40), encoded by pyk [PAE0819] or PAE_RS05100 [PAE1561] or ppsA [PAE2423].
- H2O + D-fructofuranose 1,6-bisphosphate(4-) <-> beta-D-fructofuranose 6-phosphate(2-) + phosphate in the intracellular. D-Fructose-1,6-bisphosphate 1-phosphohydrolase (EC 3.1.3.11), encoded by fbp [PAE0944].
- beta-D-fructofuranose 6-phosphate(2-) <-> alpha-D-glucose 6-phosphate(2-) in the intracellular. alpha-D-Glucose 6-phosphate ketol-isomerase (EC 5.3.1.9), encoded by PAE_RS05230 [PAE1610].
- alpha-D-glucose 6-phosphate(2-) <-> beta-D-glucose 6-phosphate(2-) in the intracellular. alpha-D-Glucose 6-phosphate ketol-isomerase (EC 5.1.3.15, 5.3.1.9), encoded by PAE_RS05230 [PAE1610].
- beta-D-fructofuranose 6-phosphate(2-) <-> beta-D-glucose 6-phosphate(2-) in the intracellular. D-glucose-6-phosphate aldose-ketose-isomerase (EC 5.3.1.9), encoded by PAE_RS05230 [PAE1610].
- H(+) + beta-D-glucose 6-phosphate(2-) + ADP <-> beta-D-glucose + ATP in the intracellular. ATP:beta-D-glucose 6-phosphotransferase (EC 2.7.1.1, 2.7.1.2), encoded by PAE_RS11745 [PAE3437].
- beta-D-glucose + an oligophosphate <-> an oligophosphate + beta-D-glucose 6-phosphate(2-) in the intracellular. Polyphosphate:D-glucose 6-phosphotransferase (EC 2.7.1.63), encoded by PAE_RS11745 [PAE3437].
- an oligophosphate + alpha-D-glucose <-> an oligophosphate + alpha-D-glucose 6-phosphate(2-) in the intracellular. Polyphosphate:D-glucose 6-phosphotransferase (EC 2.7.1.63), encoded by PAE_RS11745 [PAE3437].
- H(+) + alpha-D-glucose 6-phosphate(2-) + ADP <-> ATP + alpha-D-glucose in the intracellular. ATP:alpha-D-glucose 6-phosphotransferase (EC 2.7.1.1, 2.7.1.2), encoded by PAE_RS11745 [PAE3437].
- H2O + alpha-D-glucose 6-phosphate(2-) <-> phosphate + alpha-D-glucose in the intracellular. alpha-D-Glucose 6-phosphate phosphohydrolase (EC 3.1.3.9), encoded by PAE_RS11745 [PAE3437].
- H(+) + AMP + alpha-D-glucose 6-phosphate(2-) <-> ADP + alpha-D-glucose in the intracellular. ADP:D-glucose 6-phosphotransferase (EC 2.7.1.147), encoded by PAE_RS11745 [PAE3437].
- H(+) + AMP + beta-D-glucose 6-phosphate(2-) <-> beta-D-glucose + ADP in the intracellular. ADP:D-glucose 6-phosphotransferase (EC 2.7.1.147), encoded by PAE_RS11745 [PAE3437].
- H(+) + D-fructofuranose 1,6-bisphosphate(4-) + ADP <-> ATP + beta-D-fructofuranose 6-phosphate(2-) in the intracellular. ATP:D-fructose-6-phosphate 1-phosphotransferase (EC 2.7.1.11), encoded by fbp [PAE0944].
- H(+) + AMP + D-fructofuranose 1,6-bisphosphate(4-) <-> ADP + beta-D-fructofuranose 6-phosphate(2-) in the intracellular. ADP:D-fructose-6-phosphate 1-phosphotransferase (EC 2.7.1.146), encoded by fbp [PAE0944].

Genes: fbp, PAE_RS08305, PAE_RS06720, PAE_RS07755, PAE_RS09845, PAE_RS08835, PAE_RS08840, PAE_RS11265, ilvB, PAE_RS08845, lpdA, PAE_RS03415, PAE_RS03420, PAE_RS03425, porB, PAE_RS11190, PAE_RS11195, PAE_RS11200, pyk, PAE_RS05100, ppsA, eno, PAE_RS07730, tpiA, PAE_RS05230, PAE_RS11745, PAE_RS03055, PAE_RS03060, PAE_RS05085, PAE_RS05090, PAE_RS09160, PAE_RS09165, PAE_RS05700, PAE_RS05695, PAE_RS03380, PAE_RS01850, PAE_RS06725, PAE_RS11710, PAE_RS08310, PAE_RS09600, acs, ppcA

Subsystem: Glycolysis / Gluconeogenesis